Organism: Ceuthmochares aereus. Proteins placed by automatic annotation (unreviewed entries).

Sub-pathway: XMP from IMP
Step 1 of 1: IMP dehydrogenase (EC 1.1.1.205). Genes: Impdh2 (CEUAER_R01102, A0A7L4KC80)
  IMP + NAD(+) + H2O = XMP + NADH + H(+) [RHEA:11708]

Pathway: XMP biosynthesis via de novo pathway (purine metabolism) in Ceuthmochares aereus.
